Pathway: Fluorobenzoate degradation - Clavibacter zhangzhiyongii
KEGG pathway czh00364
Organism: Clavibacter zhangzhiyongii (Prokaryotes > Bacteria > Actinomycetota > Clavibacter)
Derived from the reference map by orthology, which does not show that the pathway is active here.
Class: Metabolism > Xenobiotics biodegradation and metabolism

[Reactions]
5-Fluoromuconolactone => 2-Maleylacetate. 5-Fluoromuconolactone + H2O <=> 2-Maleylacetate + Hydrofluoric acid (R08120, EC 3.1.1.45). Catalysed by carboxymethylenebutenolidase: H9X71_07280, H9X71_14505.
4-Fluoromuconolactone => 2-Maleylacetate. 4-Fluoromuconolactone + H2O <=> 2-Maleylacetate + Hydrofluoric acid (R08121, EC 3.1.1.45). Catalysed by carboxymethylenebutenolidase: H9X71_07280, H9X71_14505.
